Glycolysis in Goekera deserti

Class: Carbohydrate degradation. Proteins placed by automatic annotation (unreviewed entries).

Sub-pathway: D-glyceraldehyde 3-phosphate and glycerone phosphate from D-glucose
Step 2 of 4: glucose-6-phosphate isomerase (EC 5.3.1.9). Genes: pgi (G1H19_10570, A0A7K3WDG6)
  alpha-D-glucose 6-phosphate = beta-D-fructose 6-phosphate [RHEA:11816]
Step 3 of 4: 6-phosphofructokinase (EC 2.7.1.11). Genes: pfkA (G1H19_21870, A0A7K3WL65)
  beta-D-fructose 6-phosphate + ATP = beta-D-fructose 1,6-bisphosphate + ADP + H(+) [RHEA:16109]
Step 4 of 4: fructose-bisphosphate aldolase (EC 4.1.2.13). Genes: fbaA (G1H19_03265, A0A7K3W9K2)
  beta-D-fructose 1,6-bisphosphate = D-glyceraldehyde 3-phosphate + dihydroxyacetone phosphate [RHEA:14729]

Sub-pathway: D-glyceraldehyde 3-phosphate from glycerone phosphate
Step 1 of 1: triose-phosphate isomerase (EC 5.3.1.1). Genes: tpiA (G1H19_10500, A0A7K3WD78)
  D-glyceraldehyde 3-phosphate = dihydroxyacetone phosphate [RHEA:18585]

Sub-pathway: pyruvate from D-glyceraldehyde 3-phosphate
Step 2 of 5: phosphoglycerate kinase (EC 2.7.2.3). Genes: pgk (G1H19_10505, A0A7K3WG11)
  (2R)-3-phosphoglycerate + ATP = (2R)-3-phospho-glyceroyl phosphate + ADP [RHEA:14801]
Step 3 of 5: phosphoglycerate mutase (2,3-diphosphoglycerate-dependent) (EC 5.4.2.11); phosphoglycerate mutase (2,3-diphosphoglycerate-independent) (EC 5.4.2.12). Genes: gpmA (G1H19_02405, A0A7K3W956)
  (2R)-2-phosphoglycerate = (2R)-3-phosphoglycerate [RHEA:15901]
Step 4 of 5: phosphopyruvate hydratase (EC 4.2.1.11). Genes: eno (G1H19_16540, A0A7K3WJ93)
  (2R)-2-phosphoglycerate = phosphoenolpyruvate + H2O [RHEA:10164]
Step 5 of 5: pyruvate kinase (EC 2.7.1.40). Genes: pyk (G1H19_05025, A0A7K3WA87)
  pyruvate + ATP = phosphoenolpyruvate + ADP + H(+) [RHEA:18157]
